MapMan bin: Protein biosynthesis > ribosome biogenesis > large ribosomal subunit (LSU) > LSU processome > pre-60S ribosomal subunit nuclear assembly
Species: Panicum hallii
Database: MapMan bin assignment (PLAZA 5.0)
Identifier: 17.1.2.2.1
Parent bin: Protein biosynthesis > ribosome biogenesis > large ribosomal subunit (LSU) > LSU processome
Child terms with annotated genes: Protein biosynthesis > ribosome biogenesis > large ribosomal subunit (LSU) > LSU processome > pre-60S ribosomal subunit nuclear assembly > assembly factor (SSF1) (2); Protein biosynthesis > ribosome biogenesis > large ribosomal subunit (LSU) > LSU processome > pre-60S ribosomal subunit nuclear assembly > PES-BOP1-WDR12 (PeBoW) complex (4); Protein biosynthesis > ribosome biogenesis > large ribosomal subunit (LSU) > LSU processome > pre-60S ribosomal subunit nuclear assembly > ARPF2-ARRS1 assembly complex (4); Protein biosynthesis > ribosome biogenesis > large ribosomal subunit (LSU) > LSU processome > pre-60S ribosomal subunit nuclear assembly > assembly factor (NLE) (1); Protein biosynthesis > ribosome biogenesis > large ribosomal subunit (LSU) > LSU processome > pre-60S ribosomal subunit nuclear assembly > assembly factor (RID3) (3); Protein biosynthesis > ribosome biogenesis > large ribosomal subunit (LSU) > LSU processome > pre-60S ribosomal subunit nuclear assembly > regulatory GTPase (NOG1) (1); Protein biosynthesis > ribosome biogenesis > large ribosomal subunit (LSU) > LSU processome > pre-60S ribosomal subunit nuclear assembly > regulatory GTPase (NUG2) (1); Protein biosynthesis > ribosome biogenesis > large ribosomal subunit (LSU) > LSU processome > pre-60S ribosomal subunit nuclear assembly > assembly factor (NOP4) (1); Protein biosynthesis > ribosome biogenesis > large ribosomal subunit (LSU) > LSU processome > pre-60S ribosomal subunit nuclear assembly > assembly factor (NSA1) (1); Protein biosynthesis > ribosome biogenesis > large ribosomal subunit (LSU) > LSU processome > pre-60S ribosomal subunit nuclear assembly > assembly factor (RPF1) (1); Protein biosynthesis > ribosome biogenesis > large ribosomal subunit (LSU) > LSU processome > pre-60S ribosomal subunit nuclear assembly > assembly factor (EBP2) (1); Protein biosynthesis > ribosome biogenesis > large ribosomal subunit (LSU) > LSU processome > pre-60S ribosomal subunit nuclear assembly > assembly factor (NOP16) (1); Protein biosynthesis > ribosome biogenesis > large ribosomal subunit (LSU) > LSU processome > pre-60S ribosomal subunit nuclear assembly > assembly factor (NOP15) (1); Protein biosynthesis > ribosome biogenesis > large ribosomal subunit (LSU) > LSU processome > pre-60S ribosomal subunit nuclear assembly > assembly factor (SMO4) (1); Protein biosynthesis > ribosome biogenesis > large ribosomal subunit (LSU) > LSU processome > pre-60S ribosomal subunit nuclear assembly > regulatory GTPase (NUG1/NSN1) (2)

Protein biosynthesis > ribosome biogenesis > large ribosomal subunit (LSU) > LSU processome > pre-60S ribosomal subunit nuclear assembly > assembly factor (SSF1) (2):
Pahal.7G225900, Pahal.9G471100

Protein biosynthesis > ribosome biogenesis > large ribosomal subunit (LSU) > LSU processome > pre-60S ribosomal subunit nuclear assembly > PES-BOP1-WDR12 (PeBoW) complex (4):
Pahal.2G438600, Pahal.9G126400, Pahal.2G112600, Pahal.6G188400

Protein biosynthesis > ribosome biogenesis > large ribosomal subunit (LSU) > LSU processome > pre-60S ribosomal subunit nuclear assembly > ARPF2-ARRS1 assembly complex (4):
Pahal.1G121000 Pahal.2G288800 Pahal.3G221800 Pahal.7G344301

Protein biosynthesis > ribosome biogenesis > large ribosomal subunit (LSU) > LSU processome > pre-60S ribosomal subunit nuclear assembly > assembly factor (NLE) (1):
- Pahal.3G152300

Protein biosynthesis > ribosome biogenesis > large ribosomal subunit (LSU) > LSU processome > pre-60S ribosomal subunit nuclear assembly > assembly factor (RID3) (3):
Pahal.2G303600, Pahal.5G318900, Pahal.6G112400

Protein biosynthesis > ribosome biogenesis > large ribosomal subunit (LSU) > LSU processome > pre-60S ribosomal subunit nuclear assembly > regulatory GTPase (NOG1) (1):
- Pahal.4G293700

Protein biosynthesis > ribosome biogenesis > large ribosomal subunit (LSU) > LSU processome > pre-60S ribosomal subunit nuclear assembly > regulatory GTPase (NUG2) (1):
Pahal.9G464700

Protein biosynthesis > ribosome biogenesis > large ribosomal subunit (LSU) > LSU processome > pre-60S ribosomal subunit nuclear assembly > assembly factor (NOP4) (1):
- Pahal.9G047500

Protein biosynthesis > ribosome biogenesis > large ribosomal subunit (LSU) > LSU processome > pre-60S ribosomal subunit nuclear assembly > assembly factor (NSA1) (1):
- Pahal.2G383600

Protein biosynthesis > ribosome biogenesis > large ribosomal subunit (LSU) > LSU processome > pre-60S ribosomal subunit nuclear assembly > assembly factor (RPF1) (1):
Pahal.4G334800

Protein biosynthesis > ribosome biogenesis > large ribosomal subunit (LSU) > LSU processome > pre-60S ribosomal subunit nuclear assembly > assembly factor (EBP2) (1):
Pahal.2G370600

Protein biosynthesis > ribosome biogenesis > large ribosomal subunit (LSU) > LSU processome > pre-60S ribosomal subunit nuclear assembly > assembly factor (NOP16) (1):
- Pahal.3G309900

Protein biosynthesis > ribosome biogenesis > large ribosomal subunit (LSU) > LSU processome > pre-60S ribosomal subunit nuclear assembly > assembly factor (NOP15) (1):
Pahal.6G191900

Protein biosynthesis > ribosome biogenesis > large ribosomal subunit (LSU) > LSU processome > pre-60S ribosomal subunit nuclear assembly > assembly factor (SMO4) (1):
Pahal.3G115500

Protein biosynthesis > ribosome biogenesis > large ribosomal subunit (LSU) > LSU processome > pre-60S ribosomal subunit nuclear assembly > regulatory GTPase (NUG1/NSN1) (2):
Pahal.9G083000 Pahal.9G173900
